4 hydroxyphenylacetate catabolism in Leucobacter chromiiresistens JG 31
Subsystem of EMBL GEMs Leucobacter chromiiresistens JG 31, a genome-scale metabolic model of Leucobacter chromiiresistens JG 31. It holds 7 reactions and 5 genes.
The model file names no subsystems; reactions are grouped by the subsystem or pathway that their identifiers have in BiGG, VMH, KEGG or MetaCyc, so a group may be only a fragment of its pathway.

1. 4 hydroxyphenylacetate 3 monooxygenase nadh, EC 1.14.14.9
   H+ + NADH + O2 + 4-Hydroxyphenylacetate → H2O + NAD+ + 3-4-Dihydroxyphenylacetate  (cytosol)
   Genes: WP_081473343.1

2. 3 4 dihydroxyphenylacetate 2 3 dioxygenase, EC 1.13.11.15
   O2 + 3-4-Dihydroxyphenylacetate → H+ + 2-Hydroxy-5-carboxymethylmuconate-Semialdehyde  (cytosol)

3. 4 carboxy 2 hydroxymuconate 6 semialdehyde dehydrogenase, EC 1.2.1.60
   H2O + NAD+ + 2-Hydroxy-5-carboxymethylmuconate-Semialdehyde → 2 H+ + NADH + 5-Carboxymethyl-2-hydroxymuconate  (cytosol)
   Genes: WP_010157526.1

4. 5 carboxymethyl 2 hydroxymuconate delta isomerase, EC 5.3.3.10
   5-Carboxymethyl-2-hydroxymuconate → 5-Carboxy-2-oxohept-3-enedioate  (cytosol)

5. 5 carboxy 2 oxohept 3 enedioate decarboxylation
   H+ + 5-Carboxy-2-oxohept-3-enedioate → CO2 + 2-Hydroxyhepta-2-4-dienedioate  (cytosol)
   Genes: WP_010157410.1

6. 2hh24dd hydratase
   H2O + 2-Hydroxyhepta-2-4-dienedioate → 4-Hydroxy-2-ketopimelate  (cytosol)
   Genes: WP_010157520.1

7. 4h2kpi Lyase, EC 4.1.2.52
   4-Hydroxy-2-ketopimelate → Pyruvate + Succinic semialdehyde  (cytosol)
   Genes: WP_029608371.1

Genes: WP_010157520.1, WP_029608371.1, WP_010157526.1, WP_081473343.1, WP_010157410.1